Chorismate biosynthesis in Nitrosomonas communis

Class: Metabolic intermediate biosynthesis. Proteins placed by automatic annotation (unreviewed entries).

Sub-pathway: chorismate from D-erythrose 4-phosphate and phosphoenolpyruvate
Step 1 of 7: 3-deoxy-7-phosphoheptulonate synthase (EC 2.5.1.54). Genes: AAW31_01795 (A0A0F7KDL6), SAMN05421863_109110 (A0A1I4VVG2)
  D-erythrose 4-phosphate + phosphoenolpyruvate + H2O = 7-phospho-2-dehydro-3-deoxy-D-arabino-heptonate + phosphate [RHEA:14717]
Step 2 of 7: 3-dehydroquinate synthase (EC 4.2.3.4). Genes: aroB (AAW31_00900, A0A0F7KK08), aroB (SAMN05421863_100231, A0A1I4JEZ9)
  7-phospho-2-dehydro-3-deoxy-D-arabino-heptonate = 3-dehydroquinate + phosphate [RHEA:21968]
Step 3 of 7: 3-dehydroquinate dehydratase (EC 4.2.1.10). Genes: aroQ (AAW31_05010, A0A0F7KEQ0), aroQ (SAMN05421863_102546, A0A1I4Q9J4)
  3-dehydroquinate = 3-dehydroshikimate + H2O [RHEA:21096]
Step 4 of 7: shikimate dehydrogenase (NADP(+)) (EC 1.1.1.25). Genes: aroE (AAW31_06140, A0A0F7KD72), aroE (SAMN05421863_101248, A0A1I4MXU7)
  shikimate + NADP(+) = 3-dehydroshikimate + NADPH + H(+) [RHEA:17737]
Step 5 of 7: shikimate kinase (EC 2.7.1.71). Genes: aroK (SAMN05421863_100230, A0A1I4JFT3)
  shikimate + ATP = 3-phosphoshikimate + ADP + H(+) [RHEA:13121]
Step 6 of 7: 3-phosphoshikimate 1-carboxyvinyltransferase (EC 2.5.1.19). Genes: aroA (AAW31_12110, A0A0F7KH08), aroA (SAMN05421863_102321, A0A1I4PV74)
  3-phosphoshikimate + phosphoenolpyruvate = 5-O-(1-carboxyvinyl)-3-phosphoshikimate + phosphate [RHEA:21256]
Step 7 of 7: chorismate synthase (EC 4.2.3.5). Genes: aroC (AAW31_13465, A0A0F7KDG4), aroC (SAMN05421863_101511, A0A1I4NI65)
  5-O-(1-carboxyvinyl)-3-phosphoshikimate = chorismate + phosphate [RHEA:21020]
